Cellulose Metabolism in Nonomuraea coxensis DSM 45129
Subsystem of EMBL GEMs Nonomuraea coxensis DSM 45129, a genome-scale metabolic model of Nonomuraea coxensis DSM 45129. It holds 3 reactions and 1 gene.
The model file names no subsystems; reactions are grouped by the subsystem or pathway that their identifiers have in BiGG, VMH, KEGG or MetaCyc, so a group may be only a fragment of its pathway.

1. Celluase (CELASE1)
   H2O + Cellulose (n=4 repeating units) => 2 Cellobiose  (cytosol)

2. Celluase (CELASE2)
   2 H2O + Cellulose (n=6 repeating units) => 3 Cellobiose  (cytosol)

3. Endoglucanase (beta-1,4 glc) (extracellular) (EGLUCe)
   124 H2O + Celluose (n=500 repeating units, beta-1,4 glc) => 125 Cellulose (n=4 repeating units)  (extracellular space)
   Genes: WP_051112582.1